Phospholipid metabolism in Marinimicrobium koreense

Class: Lipid metabolism. Proteins placed by automatic annotation (unreviewed entries).

Member: phosphate acyltransferase (EC 2.3.1.274). Genes: plsX (EDC38_0835, A0A3N1NVL2)
  a fatty acyl-[ACP] + phosphate = an acyl phosphate + holo-[ACP] [RHEA:42292]
